Taurine and hypotaurine metabolism - Sulfuriroseicoccus oceanibius
KEGG pathway soa00430
Organism: Sulfuriroseicoccus oceanibius (Prokaryotes > Bacteria > Verrucomicrobiota > Sulfuriroseicoccus)
Genes are placed on KEGG's reference pathway by orthology. The organism may not use every step.
Class: Metabolism > Metabolism of other amino acids

Phosphate acetyltransferase-acetate kinase pathway, acetyl-CoA => acetate (module M00579, complete in this genome)
Step 1: Acetyl-CoA <=> Acetyl phosphate. Acetyl-CoA + Orthophosphate <=> CoA + Acetyl phosphate (R00230, EC 2.3.1.8). Catalysed by phosphate acetyltransferase: G3M56_001395; phosphate acetyltransferase: pta (G3M56_005285); putative phosphotransacetylase: G3M56_011870.
Step 2: Acetyl phosphate <=> Acetate. ATP + Acetate <=> ADP + Acetyl phosphate (R00315, EC 2.7.2.1). Catalysed by acetate kinase: G3M56_005280, G3M56_011855.

Further reactions
  L-Alanine <=> Pyruvate. L-Alanine + NAD+ + H2O <=> Pyruvate + Ammonia + NADH + H+ (R00396, EC 1.4.1.1). Catalysed by alanine dehydrogenase: ald (G3M56_000640).

Compounds on the reference map, across all species
Pyruvate; Acetyl-CoA; L-Glutamate; 2-Oxoglutarate; Acetate; L-Alanine; Acetaldehyde; Sulfite; L-Cysteine; Acetyl phosphate; Taurine; L-Cysteate; Hypotaurine; Sulfoacetaldehyde; 3-Sulfino-L-alanine; Cysteamine; Taurocyamine; N-Phosphotaurocyamine; Taurocholate; 2-Hydroxyethanesulfonate; 5-L-Glutamyl-taurine; Aminoacetaldehyde; Sulfoacetate; Sulfoacetyl-CoA

Modules complete in this genome
  Phosphate acetyltransferase-acetate kinase pathway, acetyl-CoA => acetate (M00579)

Related pathways
  Cysteine and methionine metabolism; Cyanoamino acid metabolism; Glutathione metabolism; Pyruvate metabolism; Sulfur metabolism
